Transport in Acidihalobacter prosperus F5
Subsystem of EMBL GEMs Acidihalobacter prosperus F5, a genome-scale metabolic model of Acidihalobacter prosperus F5. It holds 48 reactions and 44 genes.
The model file names no subsystems; reactions are grouped by the subsystem or pathway that their identifiers have in BiGG, VMH, KEGG or MetaCyc, so a group may be only a fragment of its pathway.

1. 4-hydroxy-L-threonine transport (4HTHRtex)
   4-Hydroxy-L-threonine [extracellular space] <-> 4-Hydroxy-L-threonine [periplasm]
   Genes: WP_070079089.1

2. 6 Phospho D gluconate transport inout via proton symport (6PGCt6)
   H+ [extracellular space] + 6-Phospho-D-gluconate [extracellular space] <-> 6-Phospho-D-gluconate [cytosol] + H+ [cytosol]

3. L-alanine transport via ABC system (ALAabc)
   ATP [cytosol] + H2O [cytosol] + L-Alanine [extracellular space] -> ADP [cytosol] + L-Alanine [cytosol] + H+ [cytosol] + Phosphate [cytosol]
   Genes: WP_070078488.1 and WP_070078489.1 and WP_070078490.1 and WP_070079995.1 and WP_070079996.1

4. Butanesulfonate transport via ABC system (BUTSabc)
   ATP [cytosol] + H2O [cytosol] + Butanesulfonate [extracellular space] -> ADP [cytosol] + H+ [cytosol] + Phosphate [cytosol] + Butanesulfonate [cytosol]
   Genes: WP_070077336.1 and WP_070079499.1 and WP_083251575.1

5. Cadminum transport out via antiport (CD2t4)
   Cadmium [cytosol] + H+ [extracellular space] + Potassium [extracellular space] -> H+ [cytosol] + Potassium [cytosol] + Cadmium [extracellular space]

6. COAt
   CoA [extracellular space] <-> CoA [cytosol]

7. Cobalt (Co+2) transport via diffusion (extracellular to cytoplasm) (COBALTt5)
   Co2+ [cytosol] <-> Co2+ [extracellular space]
   Genes: WP_070078492.1

8. Cytosine transport in via proton symport (CSNt2)
   Cytosine [extracellular space] + H+ [extracellular space] -> Cytosine [cytosol] + H+ [cytosol]
   Genes: WP_070077337.1

9. Diacetyl transport out via proton antiport (DACTt3)
   H+ [extracellular space] + Diacetyl [cytosol] -> H+ [cytosol] + Diacetyl [extracellular space]

10. 1-deoxy-d-xyluose transport (DXYLUDtex)
   1-deoxy-D-xylulose [extracellular space] <-> 1-deoxy-D-xylulose [periplasm]
   Genes: WP_070079089.1

11. Ethanesulfonate transport via ABC system (ETHSabc)
   ATP [cytosol] + H2O [cytosol] + Ethanesulfonate [extracellular space] -> ADP [cytosol] + H+ [cytosol] + Phosphate [cytosol] + Ethanesulfonate [cytosol]
   Genes: WP_070077336.1 and WP_070079499.1 and WP_083251575.1

12. Iron (II) transport via ABC system (FE2abc)
   ATP [cytosol] + H2O [cytosol] + Fe2+ [extracellular space] -> ADP [cytosol] + Fe2+ [cytosol] + H+ [cytosol] + Phosphate [cytosol]
   Genes: WP_070077552.1

13. Iron  III  dicitrate transport via ABC system (FEDCabc)
   ATP [cytosol] + H2O [cytosol] + 2 Citrate [extracellular space] + Fe3+ [extracellular space] -> ADP [cytosol] + 2 Citrate [cytosol] + Fe3+ [cytosol] + H+ [cytosol] + Phosphate [cytosol]
   Genes: WP_070077750.1

14. D-fructose transport via PEP:Pyr PTS (FRUpts)
   Phosphoenolpyruvate [cytosol] + D-Fructose [extracellular space] -> D-Fructose 1-phosphate [cytosol] + Pyruvate [cytosol]
   Genes: WP_070079388.1 or (WP_070079388.1 and WP_070079392.1 and WP_070079393.1)

15. L-glutamate transport via ABC system (GLUabc), EC 3.6.3.21
   ATP [cytosol] + H2O [cytosol] + L-Glutamate [extracellular space] -> ADP [cytosol] + L-Glutamate [cytosol] + H+ [cytosol] + Phosphate [cytosol]
   Genes: WP_070078973.1 and WP_070079116.1

16. Glycine transport via ABC system (GLYabcpp)
   ATP [cytosol] + H2O [cytosol] + Glycine [periplasm] -> ADP [cytosol] + Glycine [cytosol] + H+ [cytosol] + Phosphate [cytosol]
   Genes: WP_070079549.1 and WP_070079550.1 and WP_070079551.1 and WP_070080148.1

17. Glycine betaine transport via proton symport, reversible (GLYBt2r)
   Glycine betaine [extracellular space] + H+ [extracellular space] <-> Glycine betaine [cytosol] + H+ [cytosol]

18. Glycerol transport via uniport (facilitated diffusion) (GLYCt1)
   Glycerol [extracellular space] -> Glycerol [cytosol]
   Genes: WP_070079724.1

19. Hexadecanoate transport via proton symport (HDCAt2)
   H+ [extracellular space] + Hexadecanoate (n-C16:0) [extracellular space] -> H+ [cytosol] + Hexadecanoate (n-C16:0) [cytosol]
   Genes: WP_083251494.1

20. Hexadecanoate transport via proton symport (HDCAt2pp)
   H+ [periplasm] + Hexadecanoate (n-C16:0) [periplasm] -> H+ [cytosol] + Hexadecanoate (n-C16:0) [cytosol]
   Genes: WP_070078365.1 or WP_083251494.1

21. Ydroxyphenylacetate transport in via proton symporter (HPACt2r)
   H+ [extracellular space] + 4-Hydroxyphenylacetate [extracellular space] <-> H+ [cytosol] + 4-Hydroxyphenylacetate [cytosol]

22. L-isoleucine transport via ABC system (ILEabc)
   ATP [cytosol] + H2O [cytosol] + L-Isoleucine [extracellular space] -> ADP [cytosol] + H+ [cytosol] + L-Isoleucine [cytosol] + Phosphate [cytosol]
   Genes: WP_070078488.1 and WP_070078489.1 and WP_070078490.1 and WP_070079995.1 and WP_070079996.1

23. Isethionate transport via ABC system (ISTNTabc)
   ATP [cytosol] + H2O [cytosol] + Isethionate [extracellular space] -> ADP [cytosol] + H+ [cytosol] + Phosphate [cytosol] + Isethionate [cytosol]
   Genes: WP_070077336.1 and WP_070079499.1 and WP_083251575.1

24. Cysteate transport via ABC system (LCYSTabc)
   ATP [cytosol] + H2O [cytosol] + L-Cysteate [extracellular space] -> ADP [cytosol] + H+ [cytosol] + Phosphate [cytosol] + L-Cysteate [cytosol]
   Genes: WP_070077336.1 and WP_070079499.1 and WP_083251575.1

25. L-leucine transport via ABC system (LEUabc)
   ATP [cytosol] + H2O [cytosol] + L-Leucine [extracellular space] -> ADP [cytosol] + H+ [cytosol] + L-Leucine [cytosol] + Phosphate [cytosol]
   Genes: WP_070078488.1 and WP_070078489.1 and WP_070078490.1 and WP_070079995.1 and WP_070079996.1

26. L lysine transport out via proton antiport reversible (LYSt3r)
   L-Lysine [cytosol] + H+ [extracellular space] -> H+ [cytosol] + L-Lysine [extracellular space]
   Genes: WP_070078441.1

27. Magnesium transport in/out via permease (no H+) (MGt5)
   Magnesium [extracellular space] -> Magnesium [cytosol]
   Genes: WP_070078492.1 or WP_070079394.1

28. Manganese transport in via proton symport (MNt2)
   H+ [extracellular space] + Mn2+ [extracellular space] -> H+ [cytosol] + Mn2+ [cytosol]
   Genes: WP_070077353.1 or WP_070078394.1

29. Methanesulfonate transport via ABC system (MSO3abc)
   ATP [cytosol] + H2O [cytosol] + Methanesulfonate [extracellular space] -> ADP [cytosol] + H+ [cytosol] + Methanesulfonate [cytosol] + Phosphate [cytosol]
   Genes: WP_070077336.1 and WP_070079499.1 and WP_083251575.1

30. Nickel transport via ABC system (NIabc), EC 3.6.3.24
   ATP [cytosol] + H2O [cytosol] + Nickel [extracellular space] -> ADP [cytosol] + H+ [cytosol] + Nickel [cytosol] + Phosphate [cytosol]
   Genes: WP_070077771.1 or (WP_070077771.1 and WP_070078470.1)

31. Nitrate transport in via proton symport (NO3t2)
   H+ [extracellular space] + Nitrate [extracellular space] -> H+ [cytosol] + Nitrate [cytosol]
   Genes: WP_070077818.1

32. Octadecanoate transport via proton symport (OCDCAt2)
   H+ [extracellular space] + Octadecanoate (n-C18:0) [extracellular space] -> H+ [cytosol] + Octadecanoate (n-C18:0) [cytosol]
   Genes: WP_083251494.1

33. Octadecanoate transport via proton symport (OCDCAt2pp)
   H+ [periplasm] + Octadecanoate (n-C18:0) [periplasm] -> H+ [cytosol] + Octadecanoate (n-C18:0) [cytosol]
   Genes: WP_083251067.1

34. Octadecenoate transport via proton symport (OCDCEAt2pp)
   H+ [periplasm] + Octadecenoate (n-C18:1) [periplasm] -> H+ [cytosol] + Octadecenoate (n-C18:1) [cytosol]
   Genes: WP_083251067.1

35. PACt2r
   H+ [extracellular space] + Phenylacetic acid [extracellular space] <-> H+ [cytosol] + Phenylacetic acid [cytosol]

36. Phosphate transport via ABC system (PIabc), EC 3.6.3.27
   ATP [cytosol] + H2O [cytosol] + Phosphate [extracellular space] -> ADP [cytosol] + H+ [cytosol] + 2 Phosphate [cytosol]
   Genes: WP_070077214.1 or (WP_070078749.1 and WP_070078750.1 and WP_083251324.1 and WP_083251543.1)

37. Sulfate transport in via proton symport (SO4t2)
   H+ [extracellular space] + Sulfate [extracellular space] -> H+ [cytosol] + Sulfate [cytosol]
   Genes: WP_083251198.1

38. Sulfur diffusion (St)
   Sulfur [extracellular space] <-> Sulfur [cytosol]
   Genes: none (spontaneous)

39. Sulfoacetate transport via ABC system (SULAabc)
   ATP [cytosol] + H2O [cytosol] + Sulfoacetate [extracellular space] -> ADP [cytosol] + H+ [cytosol] + Phosphate [cytosol] + Sulfoacetate [cytosol]
   Genes: WP_070077336.1 and WP_070079499.1 and WP_083251575.1

40. Tartrate/succinate antiporter (TARTRt7)
   Succinate [cytosol] + L-tartrate [extracellular space] <-> L-tartrate [cytosol] + Succinate [extracellular space]
   Genes: WP_083251123.1

41. Taurine transport via ABC system (TAURabc), EC 3.6.3.36
   ATP [cytosol] + H2O [cytosol] + Taurine [extracellular space] -> ADP [cytosol] + H+ [cytosol] + Phosphate [cytosol] + Taurine [cytosol]
   Genes: WP_070077336.1 and WP_070079499.1 and WP_083251575.1

42. Trehalose  transport via ABC system (TREabc)
   ATP [cytosol] + H2O [cytosol] + Trehalose [extracellular space] -> ADP [cytosol] + H+ [cytosol] + Phosphate [cytosol] + Trehalose [cytosol]

43. Tetradecanoate transport via proton symport (TTDCAt2)
   H+ [extracellular space] + Tetradecanoate (n-C14:0) [extracellular space] -> H+ [cytosol] + Tetradecanoate (n-C14:0) [cytosol]
   Genes: WP_083251494.1

44. L-valine transport via ABC system (VALabc)
   ATP [cytosol] + H2O [cytosol] + L-Valine [extracellular space] -> ADP [cytosol] + H+ [cytosol] + Phosphate [cytosol] + L-Valine [cytosol]
   Genes: WP_070078488.1 and WP_070078489.1 and WP_070078490.1 and WP_070079995.1 and WP_070079996.1

45. Copper transport via ABC system (Cuabc), EC 3.6.3.4
   ATP [cytosol] + H2O [cytosol] + Cu2+ [extracellular space] -> ADP [cytosol] + Cu2+ [cytosol] + H+ [cytosol] + Phosphate [cytosol]

46. Copper export via ATPase (Cut1), EC 3.6.3.4
   ATP [cytosol] + Cu2+ [cytosol] + H2O [cytosol] -> ADP [cytosol] + H+ [cytosol] + Phosphate [cytosol] + Cu2+ [extracellular space]
   Genes: WP_070077568.1 or WP_070079189.1 or WP_070079414.1

47. Nitrite transport in via proton symport, reversible (NO2t2r)
   H+ [extracellular space] + Nitrite [extracellular space] <-> H+ [cytosol] + Nitrite [cytosol]
   Genes: WP_070077818.1

48. Nitrate transport in via nitrite antiport (NO3t7)
   Nitrite [cytosol] + Nitrate [extracellular space] -> Nitrate [cytosol] + Nitrite [extracellular space]
   Genes: WP_070078250.1